Protein homeostasis > proteolysis > serine-type peptidase activities > mitochondrion Clp-type protease complex > substrate adaptor (PDIP38-like)
Cucumis sativus, MapMan bin assignment (MapMan store resource 536)

Identifier: 19.4.2.8.3
Parent bin: Protein homeostasis > proteolysis > serine-type peptidase activities > mitochondrion Clp-type protease complex

Genes assigned to this bin (1):
- csav3_1g008570
